Carbohydrate-active enzymes of one genome, by CAZy family (JGI protein ids).
Glycoside Hydrolases (GH) in 275 proteins; GlycosylTransferases (GT) in 78 proteins; Polysaccharide Lyases (PL) in 41 proteins; Carbohydrate Esterases (CE) in 38 proteins; Auxiliary Activitys (AA) in 105 proteins; Carbohydrate-Binding Modules (CBM) in 79 proteins

GH1 (2): 496256; 561275
GH2 (4): 412577; 608525; 569043; 613356
GH3 (14): 651800; 653891; 657048; 617338; 508106; 549166; 577428; 639823; 582157; 606860; 612149; 649606; 592588; 554170
GH5 (19): 648715; 578811; 538498; 287608; 655001; 596662; 613336; 191878; 606646; 570121; 503843; 568825; 564414; 558666; 651428; 652587; 651813; 595653; 510566
GH7 (7): 563952; 516255; 613655; 649277; 634778; 533607; 614646
GH7+CBM1 (1): 575691
GH9 (2): 184118; 601893
GH10 (1): 509470
GH10+CBM1 (1): 293080
GH11 (1): 568070
GH11+CBM1 (1): 13511
GH12 (3): 608937; 400127; 569329
GH13 (8): 608401; 551987; 594526; 555046; 575814; 597784; 590934; 594525
GH13+CBM20 (4): 546486; 589768; 534398; 531501
GH13+GH133 (1): 528746
GH13+GT5 (1): 538877
GH15 (1): 565453
GH15+CBM20 (1): 587563
GH16 (32): 564479; 571336; 586024; 532479; 568645; 571767; 571766; 597164; 549909; 597457; 647933; 606142; 65213; 575038; 610798; 596542; 574713; 559335; 596197; 517765; 551506; 39349; 571769; 542954; 58499; 553595; 418801; 562509; 637956; 555949; 597456; 404069
GH17 (5): 578330; 510732; 578347; 573251; 523323
GH18 (23): 517964; 502304; 592170; 605761; 54595; 574706; 536219; 512211; 501867; 263311; 75318; 549496; 606834; 502565; 655211; 415320; 512166; 574708; 499826; 582893; 602221; 603684; 546261
GH18+CBM5 (4): 597528; 306875; 513425; 152189
GH18+CBM5+CBM5 (1): 427116
GH20 (2): 558481; 566073
GH23 (1): 612080
GH25 (1): 46323
GH27 (3): 548032; 568141; 567105
GH27+CBM35 (1): 592343
GH28 (4): 610463; 612609; 570625; 579608
GH30 (2): 536284; 586109
GH31 (5): 304077; 520877; 505051; 558453; 556798
GH35 (3): 537369; 545821; 498463
GH37 (2): 197595; 523875
GH38 (1): 605311
GH43 (5): 592235; 555866; 605935; 582760; 601763
GH43+CBM35 (1): 596718
GH43+CBM91 (2): 78256; 585615
GH43+CBMnc (2): 524528; 562260
GH44 (1): 637246
GH45 (4): 510250; 570641; 605826; 567208
GH47 (8): 126737; 560612; 537421; 564876; 590469; 506199; 559637; 602121
GH51 (2): 658115; 572109
GH53 (1): 602623
GH55 (3): 511791; 497549; 595580
GH62 (1): 252984
GH63 (1): 556918
GH71 (1): 612635
GH72+CBM43 (1): 654911
GH76 (5): 565332; 550627; 594456; 596747; 609031
GH78 (2): 612558; 385169
GH79 (10): 503052; 550772; 561154; 519354; 659521; 650592; 211163; 509859; 508585; 623195
GH85 (1): 550386
GH88 (2): 309118; 559256
GH92 (4): 650370; 552677; 648537; 565642
GH95 (3): 100723; 509311; 569006
GH105 (5): 254066; 596407; 585424; 513478; 571609
GH114 (2): 534908; 565339
GH115 (2): 623006; 566156
GH125 (1): 569214
GH128 (9): 561472; 283538; 523642; 508232; 562489; 589937; 104981; 571265; 548839
GH131+CBM1 (1): 527801
GH152 (7): 555715; 536490; 499154; 514121; 613381; 533616; 613440
GH154 (1): 526529
GH195 (1): 498951
GHnc (9): 220062; 498165; 42485; 579157; 560161; 595234; 631084; 574962; 585935
GHnc+CBM50 (5): 480173; 476878; 596955; 585961; 369429
GT1 (6): 649078; 650194; 496192; 120686; 528045; 501763
GT2 (11): 647603; 544102; 539639; 505492; 507682; 498606; 611858; 566623; 630974; 536056; 570640
GT3 (1): 536624
GT4 (4): 557197; 89277; 576216; 618326
GT8 (5): 552234; 613002; 556930; 579182; 614262
GT15 (4): 542833; 508351; 558214; 558211
GT17 (1): 646871
GT20 (3): 536590; 544566; 514146
GT21 (1): 600437
GT22 (3): 602982; 546127; 526168
GT24 (1): 525090
GT31 (7): 569399; 420330; 575206; 170626; 659275; 566133; 252441
GT31+GT31 (1): 595402
GT32 (1): 485026
GT33 (1): 521448
GT35 (1): 513620
GT39 (3): 499930; 496852; 561579
GT48 (2): 539440; 175924
GT49 (1): 538590
GT50 (1): 647020
GT57 (2): 505474; 560644
GT58 (1): 599417
GT59 (1): 521654
GT61 (2): 325390; 325347
GT66 (1): 506387
GT69 (1): 539156
GT71 (2): 552716; 472860
GT76 (1): 525255
GT90 (1): 26412
GTnc (7): 568043; 577299; 586070; 596968; 536795; 598933; 587074
PL1 (7): 576014; 608012; 631147; 610809; 509913; 632958; 549070
PL1+CBM1 (1): 551876
PL3 (2): 641657; 346025
PL4 (1): 115113
PL8 (13): 517259; 507916; 343199; 652071; 69859; 559366; 572160; 608560; 597999; 561298; 524116; 343543; 272908
PL14 (9): 513952; 588326; 578443; 505104; 543514; 89114; 574740; 494218; 537502
PL26 (1): 610209
PL35 (2): 540563; 608688
PL38 (4): 296466; 561811; 559771; 582964
PL42 (1): 565386
CE1+CBM1 (3): 509123; 581876; 613149
CE4 (14): 516979; 509621; 577217; 582159; 566439; 521918; 499981; 594340; 577211; 598247; 593677; 559535; 121324; 509458
CE5 (3): 574903; 632998; 585799
CE8 (3): 605003; 626099; 548452
CE9 (1): 538635
CE12 (5): 610688; 261088; 621137; 502743; 648146
CE16 (5): 531840; 553694; 506216; 592172; 503275
CEnc+CBM1 (1): 477964
AA1 (18): 591299; 380798; 597200; 657610; 545189; 607679; 295081; 591003; 567408; 535512; 552017; 597218; 554273; 573026; 605235; 554779; 591254; 650205
AA2 (3): 379998; 602750; 562469
AA3 (26): 596983; 575377; 607236; 595596; 503694; 180463; 555209; 571092; 573734; 563991; 655093; 607143; 76063; 591156; 595062; 613371; 561929; 566125; 634073; 542642; 610406; 584790; 595059; 532847; 561779; 603041
AA5 (12): 611565; 609097; 654803; 627131; 564868; 312066; 651752; 575009; 595774; 408416; 535714; 506289
AA6 (8): 506339; 54980; 564374; 566888; 584893; 149999; 342846; 613771
AA7 (1): 552859
AA8+AA3 (1): 255766
AA9 (27): 550489; 217843; 658202; 421763; 649830; 597454; 36463; 542947; 659076; 534534; 568877; 497810; 584571; 567079; 571109; 599022; 582578; 573266; 610969; 566632; 586242; 658304; 219079; 608520; 629199; 609761; 644627
AA9+CBM1 (4): 551996; 564313; 535928; 513719
AA14 (2): 507978; 512712
AA16 (2): 604513; 566111
CBM1 (1): 563588
CBM1+CE1 (1): 572650
CBM1+CE15 (1): 541542
CBM1+CE16 (1): 525449
CBM1+GH10 (1): 614639
CBM1+GH3 (1): 522208
CBM1+GH5 (1): 573620
CBM1+GH6 (3): 621790; 594122; 584196
CBM12 (1): 562951
CBM13 (15): 585447; 609146; 608775; 607982; 635749; 573406; 577505; 658375; 599058; 653633; 585347; 553737; 535025; 561187; 571223
CBM13+CBM13 (1): 384083
CBM18+GH16 (1): 525031
CBM21 (2): 87613; 593933
CBM48 (1): 500200
CBM48+GH13 (1): 560895
CBM50 (5): 600625; 565506; 262897; 607272; 595755
CBM50+CBM50 (3): 524103; 576716; 577369
CBM67+CBM67 (1): 135641
CBM67+GH78 (1): 599268
CBMnc (2): 598380; 398897

Together, these records describe Pterula gracilis CBS309.79 v1.0 (Ptegra1).